DTDP-L-rhamnose biosynthesis in Grimontia hollisae CIP 101886

Class: Carbohydrate biosynthesis. Proteins placed by automatic annotation (unreviewed entries).

Member: dTDP-4-dehydrorhamnose 3,5-epimerase (EC 5.1.3.13). Genes: VHA_002847 (D0IAS0)
  dTDP-4-dehydro-6-deoxy-alpha-D-glucose = dTDP-4-dehydro-beta-L-rhamnose [RHEA:16969]
Member: dTDP-4-dehydrorhamnose reductase (EC 1.1.1.133). Genes: VHA_002846 (D0IAR9)
  dTDP-beta-L-rhamnose + NADP(+) = dTDP-4-dehydro-beta-L-rhamnose + NADPH + H(+) [RHEA:21796]
